Pathway: Sulfur metabolism - Pseudomonas agarici
KEGG pathway pagb00920
Organism: Pseudomonas agarici (Prokaryotes > Bacteria > other Gammaproteobacteria > Pseudomonas)
Genes are placed on KEGG's reference pathway by orthology. The organism may not use every step.
Only part of this genome's gene assignments is listed here.
Class: Metabolism > Energy metabolism

Sulfur is an essential element for life and the metabolism of organic sulfur compounds plays an important role in the global sulfur cycle. Sulfur occurs in various oxidation states ranging from +6 in sulfate to -2 in sulfide (H2S). Sulfate reduction can occur in both an energy consuming assimilatory pathway and an energy producing dissimilatory pathway. The assimilatory pathway, which is found in a wide range of organisms, produces reduced sulfur compounds for the biosynthesis of S-containing amino acids and does not lead to direct excretion of sulfide. In the dissimilatory pathway, which is restricted to obligatory anaerobic bacterial and archaeal lineages, sulfate (or sulfur) is the terminal electron acceptor of the respiratory chain producing large quantities of inorganic sulfide. Both pathways start from the activation of sulfate by reaction with ATP to form adenylyl sulfate (APS). In the assimilatory pathway APS is converted to 3'-phosphoadenylyl sulfate (PAPS) and then reduced to sulfite, and sulfite is further reduced to sulfide by the assimilatory sulfite reductase. In the dissimilatory pathway APS is directly reduced to sulfite, and sulfite is further reduced to sulfide by the dissimilatory sulfite reductase. The capacity for oxidation of sulfur is quite widespread among bacteria and archaea, comprising phototrophs and chemolithoautotrophs. The SOX (sulfur-oxidation) system is a well-known sulfur oxidation pathway and is found in both photosynthetic and non-photosynthetic sulfur-oxidizing bacteria. Green sulfur bacteria and purple sulfur bacteria carry out anoxygenic photosynthesis with reduced sulfur compounds such as sulfide and elemental sulfur, as well as thiosulfate (in some species with the SOX system), as the electron donor for photoautotrophic growth. In some chemolithoautotrophic sulfur oxidizers (such as Thiobacillus denitrificans), it has been suggested that dissimilatory sulfur reduction enzymes operate in the reverse direction, forming a sulfur oxidation pathway from sulfite to APS and then to sulfate.

Reactions:
  Adenylyl sulfate => 3'-Phosphoadenylyl sulfate. ATP + Adenylyl sulfate <=> ADP + 3'-Phosphoadenylyl sulfate (R00509, EC 2.7.1.25). Catalysed by adenylylsulfate kinase: AWM79_16040.
  3'-Phosphoadenylyl sulfate => Sulfite. Thioredoxin + 3'-Phosphoadenylyl sulfate <=> Thioredoxin disulfide + Sulfite + Adenosine 3',5'-bisphosphate (R02021, EC 1.8.4.8). Catalysed by phosphoadenosine phosphosulfate reductase: AWM79_23235.
  3-(Methylthio)propanoyl-CoA => 3-(Methylthio)acryloyl-CoA. 3-(Methylthio)propanoyl-CoA + Acceptor <=> 3-(Methylthio)acryloyl-CoA + Reduced acceptor (R11130, EC 1.3.99.41). Catalysed by 3-(methylsulfanyl)propanoyl-CoA dehydrogenase: AWM79_00580.
  O-Acetyl-L-serine + Hydrogen sulfide => L-Cysteine. O-Acetyl-L-serine + Hydrogen sulfide <=> L-Cysteine + Acetate (R00897, EC 2.5.1.47). Catalysed by cysteine synthase: AWM79_08840.
  Acrylic acid <=> Propenoyl-CoA (R13454). Catalysed by CoA transferase: AWM79_17310.
  O-Succinyl-L-homoserine + Hydrogen sulfide => Succinate + L-Homocysteine. O-Succinyl-L-homoserine + Hydrogen sulfide <=> L-Homocysteine + Succinate (R01288, EC 2.5.1.-). Catalysed by O-succinylhomoserine sulfhydrylase: AWM79_20935.
  L-Homoserine => O-Succinyl-L-homoserine. Succinyl-CoA + L-Homoserine <=> CoA + O-Succinyl-L-homoserine (R01777, EC 2.3.1.46). Catalysed by homoserine O-acetyltransferase/O-succinyltransferase: metX (AWM79_01655).

Other genes on the map:
  tauB (AWM79_15425): taurine transport system ATP-binding protein [K10831; EC 7.6.2.7]
  tauA (AWM79_14275): taurine transport system substrate-binding protein [K15551]
  tauA (AWM79_15430): taurine transport system substrate-binding protein [K15551]
  ssuC (AWM79_15460): sulfonate transport system permease protein [K15554]
  ssuB (AWM79_15465): sulfonate transport system ATP-binding protein [K15555; EC 7.6.2.14]
  AWM79_15600: ABC transporter permease [K23163]

Modules complete in this genome:
  Cysteine biosynthesis, serine => cysteine (M00021)
